Organism: Nonomuraea dietziae. Proteins placed by automatic annotation (unreviewed entries).

Sub-pathway: pyridoxine 5'-phosphate from D-erythrose 4-phosphate
Step 3 of 5: phosphoserine transaminase (EC 2.6.1.52). Genes: serC (FHR33_004573, A0A7W5VAP5)
  4-(phosphooxy)-L-threonine + 2-oxoglutarate = (R)-3-hydroxy-2-oxo-4-phosphooxybutanoate + L-glutamate [RHEA:16573]
  O-phospho-L-serine + 2-oxoglutarate = 3-phosphooxypyruvate + L-glutamate [RHEA:14329]

Pathway: pyridoxine 5'-phosphate biosynthesis (cofactor biosynthesis) in Nonomuraea dietziae.
